A KEGG organism pathway
Organism: Plasmodium knowlesi (Eukaryotes > Protists > Alveolates > Apicomplexans)
Projected from a reference pathway through KEGG orthologs, so not all of it need apply to this organism.

## Reactions
  D-Glucose 1-phosphate <=> D-Glucose 6-phosphate (R08639, EC 5.4.2.2). Catalysed by phosphoglucomutase: PKNH_0812300 (7320195).
  D-Glucose => D-Glucose 6-phosphate. ATP + D-Glucose <=> ADP + D-Glucose 6-phosphate (R00299, EC 2.7.1.1). Catalysed by hexokinase: PKNH_1126200 (7321553).
  D-Glucose 6-phosphate <=> D-Fructose 6-phosphate (R00771, EC 5.3.1.9). Catalysed by glucose-6-phosphate isomerase: PKNH_0422600 (7322632).
  D-Fructose => D-Fructose 6-phosphate. ATP + D-Fructose <=> ADP + D-Fructose 6-phosphate (R00760, EC 2.7.1.1). Catalysed by hexokinase: PKNH_1126200.

Name of this pathway: Starch and sucrose metabolism - Plasmodium knowlesi
KEGG pathway pkn00500
Class: Metabolism > Carbohydrate metabolism
